Organism: Serratia marcescens subsp. marcescens Db11
Category: Metabolite Pathway / Metabolic
Propagated by homology from SMP0002074

Summary
Peptidoglycan is a net-like polymer which surrounds the cytoplasmic membrane of most bacteria and functions to maintain cell shape and prevent rupture due to the internal turgor.In E. coli K-12, the peptidoglycan consists of glycan strands of alternating subunits of N-acetylglucosamine (GlcNAc) and N-acetylmuramic acid (MurNAc) which are cross-linked by short peptides. The pathway for constructing this net involves two cell compartments: cytoplasm and periplasmic space. The pathway starts with a beta-D-fructofuranose going through a mannose PTS permease, phosphorylating the compund and producing a beta-D-fructofuranose 6 phosphate. This compound can be obtained from the glycolysis and pyruvate dehydrogenase or from an isomerization reaction of Beta-D-glucose 6-phosphate through a glucose-6-phosphate isomerase.The compound Beta-D-fructofuranose 6 phosphate and L-Glutamine react with a glucosamine fructose-6-phosphate aminotransferase, thus producing a glucosamine 6-phosphate and a l-glutamic acid. The glucosamine 6-phosphate interacts with phosphoglucosamine mutase in a reversible reaction producing glucosamine-1P. Glucosamine-1p and acetyl coa undergo acetylation throuhg a bifunctional protein glmU releasing Coa and a hydrogen ion and producing a N-acetyl-glucosamine 1-phosphate. Glmu, being a bifunctional protein, follows catalyze the interaction of N-acetyl-glucosamine 1-phosphate, hydrogen ion and UTP into UDP-N-acetylglucosamine and pyrophosphate. UDP-N-acetylglucosamine then interacts with phosphoenolpyruvic acid and a UDP-N acetylglucosamine 1- carboxyvinyltransferase realeasing a phosphate and the compound UDP-N-acetyl-alpha-D-glucosamine-enolpyruvate. This compound undergoes a NADPH dependent reduction producing a UDP-N-acetyl-alpha-D-muramate through a UDP-N-acetylenolpyruvoylglucosamine reductase. UDP-N-acetyl-alpha-D-muramate and L-alanine react in an ATP-mediated ligation through a UDP-N-acetylmuramate-alanine ligase releasing an ADP, hydrogen ion, a phosphate and a UDP-N-acetylmuramoyl-L-alanine. This compound interacts with D-glutamic acid and ATP through UDP-N-acetylmuramoylalanine-D-glutamate ligase releasing ADP, A phosphate and UDP-N-acetylmuramoyl-L-alanyl-D-glutamate. The latter compound then interacts with meso-diaminopimelate in an ATP mediated ligation through a UDP-N-acetylmuramoylalanine-D-glutamate-2,6-diaminopimelate ligase resulting in ADP, phosphate, hydrogen ion and UDP-N-Acetylmuramoyl-L-alanyl-D-gamma-glutamyl-meso-2,6-diaminopimelate. This compound in turn with D-alanyl-D-alanine react in an ATP-mediated ligation through UDP-N-Acetylmuramoyl-tripeptide-D-alanyl-D-alanine ligase to produce UDP-N-acetyl-alpha-D-muramoyl-L-alanyl-gama-D-glutamyl-meso-2,6-diaminopimeloyl-Dalanyl-D-alanine and hydrogen ion, ADP, phosphate. UDP-N-acetyl-alpha-D-muramoyl-L-alanyl-gama-D-glutamyl-meso-2,6-diaminopimeloyl-Dalanyl-D-alanine interacts with di-trans,octa-cis-undecaprenyl phosphate through a phospho-N-acetylmuramoyl-pentapeptide-transferase, resulting in UMP and N-Acetylmuramoyl-L-alanyl-D-glutamyl-meso-2,6-diaminopimelyl-D-alanyl-D-alanine-diphosphoundecaprenol which in turn reacts with a UDP-N-acetylglucosamine through a N-acetylglucosaminyl transferase to produce a hydrogen, UDP and Undecaprenyl-diphospho-N-acetylmuramoyl-(N-acetylglucosamine)-L-alanyl-D-glutaminyl-meso-2,6-diaminopimeloyl-D-alanyl-D-alanine. This compound ends the cytoplasmic part of the pathway. Undecaprenyl-diphospho-N-acetylmuramoyl-(N-acetylglucosamine)-L-alanyl-D-glutaminyl-meso-2,6-diaminopimeloyl-D-alanyl-D-alanine is transported through a lipi II flippase. Once in the periplasmic space, the compound reacts with a penicillin binding protein 1A prodducing a peptidoglycan dimer, a hydrogen ion, and UDP. The peptidoglycan dimer then reacts with a penicillin binding protein 1B producing a peptidoglycan with D,D, cross-links and a D-alanine.

Proteins
Transport protein; Amidophosphoribosyltransferase; Phosphomannomutase; 3-phosphoshikimate 1-carboxyvinyltransferase; UDP-N-acetylenolpyruvoylglucosamine reductase; Glutamate racemase; D-alanine--D-alanine ligase; UDP-N-acetylmuramate--L-alanine ligase; Phosphocarrier protein HPr; Pyruvate dehydrogenase

Genes in the diagram
SMDB11_1736, lpxD, ddlB, ptsH

Compounds and other labels in the diagram
Acetyl-CoA; Adenosine diphosphate; Adenosine triphosphate; amidophosphoribosyltransferase;  a peptidoglycan dimer (meso-diaminopimelate containing); a peptidoglycan with D,D cross-links (meso-diaminopimelate containing); Calcium; Cobalt; Coenzyme A; D-Alanine; D-Alanyl-D-alanine; D-Glutamic acid; di-trans,octa-cis-undecaprenyl phosphate; Glucosamine-1P; Glucosamine 6-phosphate; Hydrogen Ion; L-Alanine; L-Glutamic acid; L-Glutamine; Magnesium; Manganese; mannose-specific enzyme IIC component of PTS; meso-diaminopimelate; N-Acetyl-glucosamine 1-phosphate; N-Acetylmuramoyl-L-alanyl-D-glutamyl-L-lysyl-D-alanyl-D-alanine-diphosphoundecaprenyl-N-acetylglucosamine; N-Acetylmuramoyl-L-alanyl-D-glutamyl-meso-2,6-diaminopimelyl-D-alanyl-D-alanine-diphosphoundecaprenol; NADP; NADPH; Phosphate; Phosphoenolpyruvic acid; Protein; Pyrophosphate; Sodium; udp-3-o-(3-hydroxymyristoyl)glucosamine; UDP-N-acetyl-α-D-glucosamine-enolpyruvate; UDP-N-acetyl-α-D-muramate; UDP-N-acetylmuramoyl-L-alanyl-D-glutamate; UDP-N-Acetylmuramoyl-L-alanyl-D-γ-glutamyl-meso-2,6-diaminopimelate; UDP-N-Acetylmuramyl-L-Ala; Undecaprenyl-diphospho-N-acetylmuramoyl-(N-acetylglucosamine)-L-alanyl-D-glutaminyl-meso-2,6-diaminopimeloyl-D-alanyl-D-alanine; Undecaprenyl diphosphate; Uridine 5'-diphosphate; Uridine 5'-monophosphate; Uridine diphosphate-N-acetylglucosamine; Uridine triphosphate; β-D-fructofuranose; β-D-fructofuranose 6-phosphate; β-D-Glucose 6-phosphate

Reactions among these elements
1. L-Glutamic acid <=> D-Glutamic acid; catalysed by glutamate racemase
2. UDP-N-acetyl-α-D-glucosamine-enolpyruvate + NADPH + Hydrogen Ion => NADP + UDP-N-acetyl-α-D-muramate; catalysed by UDP-N-acetylenolpyruvoylglucosamine reductase

Pathway: Peptidoglycan Biosynthesis (SMP0496656)